# Coenzyme metabolism > chlorophyll metabolism > chlorophyll homeostasis

Organism: Coffea canephora
Source: MapMan bin assignment (PLAZA 5.0)

Coenzyme metabolism > chlorophyll metabolism > chlorophyll homeostasis > regulatory factor (BCM) (1):
- Cc08_g02620

Identifier: 7.13.3
Parent bin: Coenzyme metabolism > chlorophyll metabolism
Child terms with annotated genes: Coenzyme metabolism > chlorophyll metabolism > chlorophyll homeostasis > regulatory factor (BCM) (1)
